A KEGG organism pathway
Organism: Chitinophaga sancti (Prokaryotes > Bacteria > Bacteroidota > Chitinophaga)
Projected from a reference pathway through KEGG orthologs, so not all of it need apply to this organism.

Reaction sequence 1
(1) L-Methionine => S-Adenosyl-L-methionine. Orthophosphate + Diphosphate + S-Adenosyl-L-methionine <=> ATP + L-Methionine + H2O (R00177, EC 2.5.1.6). Catalysed by S-adenosylmethionine synthetase: metK (SIO70_21700).
(2) S-Adenosyl-L-methionine => S-Adenosyl-L-homocysteine. S-Adenosyl-L-methionine + DNA cytosine <=> S-Adenosyl-L-homocysteine + 5-Methylcytosine in DNA (R04858, EC 2.1.1.37). Catalysed by DNA (cytosine-5)-methyltransferase 1: SIO70_00875, SIO70_00880.
(3) S-Adenosyl-L-homocysteine => L-Homocysteine. S-Adenosyl-L-homocysteine + H2O <=> Adenosine + L-Homocysteine (R00192, EC 3.13.2.1). Catalysed by adenosylhomocysteinase: ahcY (SIO70_11570).
(4) L-Serine + L-Homocysteine => L-Cystathionine. L-Serine + L-Homocysteine <=> L-Cystathionine + H2O (R01290, EC 4.2.1.22). Catalysed by cystathionine beta-synthase: SIO70_21810.

Reaction sequence 2 (genes listed for only part of it)
(1) Tetrahydrofolate <=> 5,10-Methylenetetrahydrofolate. 5,10-Methylenetetrahydrofolate + Glycine + H2O <=> Tetrahydrofolate + L-Serine (R00945, EC 2.1.2.1). Catalysed by glycine hydroxymethyltransferase: glyA (SIO70_33215).
(2) 5,10-Methylenetetrahydrofolate <=> 5,10-Methenyltetrahydrofolate. 5,10-Methylenetetrahydrofolate + NADP+ <=> 5,10-Methenyltetrahydrofolate + NADPH (R01220, EC 1.5.1.5). Catalysed by methylenetetrahydrofolate dehydrogenase (NADP+) / methenyltetrahydrofolate cyclohydrolase: folD (SIO70_31510).
(3) 5,10-Methenyltetrahydrofolate <=> 10-Formyltetrahydrofolate. 5,10-Methenyltetrahydrofolate + H2O <=> 10-Formyltetrahydrofolate + H+ (R01655, EC 3.5.4.9). Catalysed by methylenetetrahydrofolate dehydrogenase (NADP+) / methenyltetrahydrofolate cyclohydrolase: folD.
(4) 10-Formyltetrahydrofolate <=> Tetrahydrofolate. Reaction R00943. No gene is listed for this step.

Further reactions
- L-Cystathionine => L-Cysteine. L-Cystathionine + H2O <=> L-Cysteine + Ammonia + 2-Oxobutanoate (R01001, EC 4.4.1.1). Catalysed by cystathionine gamma-lyase / homocysteine desulfhydrase: SIO70_11175.
- 5-Methyltetrahydrofolate <=> Tetrahydrofolate. 5-Methyltetrahydrofolate + L-Homocysteine <=> Tetrahydrofolate + L-Methionine (R00946, EC 2.1.1.13). Catalysed by 5-methyltetrahydrofolate--homocysteine methyltransferase: metH (SIO70_05725), SIO70_05730.
- Tetrahydrofolate <=> 5,10-Methylenetetrahydrofolate. [Protein]-S8-aminomethyldihydrolipoyllysine + Tetrahydrofolate <=> Dihydrolipoylprotein + 5,10-Methylenetetrahydrofolate + Ammonia (R04125, EC 2.1.2.10). Catalysed by glycine cleavage system T protein (aminomethyltransferase): gcvT (SIO70_04420).
- 5,10-Methylenetetrahydrofolate <=> Dihydrofolate. dUMP + 5,10-Methylenetetrahydrofolate <=> Dihydrofolate + dTMP (R02101, EC 2.1.1.45). Catalysed by thymidylate synthase: SIO70_12290.
- Dihydrofolate <=> Tetrahydrofolate. Tetrahydrofolate + NAD+ <=> Dihydrofolate + NADH + H+ (R00936, EC 1.5.1.3). Catalysed by dihydrofolate reductase: SIO70_12295.
- Dihydrofolate <=> Tetrahydrofolate. Tetrahydrofolate + NADP+ <=> Dihydrofolate + NADPH + H+ (R00939, EC 1.5.1.3). Catalysed by dihydrofolate reductase: SIO70_12295.
- 5,10-Methylenetetrahydrofolate => 5-Methyltetrahydrofolate. 5-Methyltetrahydrofolate + NAD+ <=> 5,10-Methylenetetrahydrofolate + NADH + H+ (R07168, EC 1.5.1.54). Catalysed by methylenetetrahydrofolate reductase (NADH): metF (SIO70_05605).
- 5,10-Methenyltetrahydrofolate => Folinic acid. Folinic acid <=> 5,10-Methenyltetrahydrofolate + H2O (R02300, EC 2.1.2.10). Catalysed by glycine cleavage system T protein (aminomethyltransferase): gcvT.
- Folinic acid => 5,10-Methenyltetrahydrofolate. ATP + Folinic acid + H+ <=> ADP + Orthophosphate + 5,10-Methenyltetrahydrofolate (R02301, EC 6.3.3.2). Catalysed by 5-formyltetrahydrofolate cyclo-ligase: SIO70_21800.
- 5,10-Methenyltetrahydrofolate => Tetrahydrofolate. 5'-Phosphoribosylglycinamide + 5,10-Methenyltetrahydrofolate + H2O <=> 5'-Phosphoribosyl-N-formylglycinamide + Tetrahydrofolate (R04326, EC 2.1.2.2). Catalysed by phosphoribosylglycinamide formyltransferase 1: SIO70_04070.
- 10-Formyltetrahydrofolate => Tetrahydrofolate. 10-Formyltetrahydrofolate + H2O <=> Formate + Tetrahydrofolate (R00944, EC 3.5.1.10). Catalysed by formyltetrahydrofolate deformylase: purU (SIO70_11450).
- 10-Formyltetrahydrofolate <=> Tetrahydrofolate. 10-Formyltetrahydrofolate + 5'-Phosphoribosylglycinamide <=> Tetrahydrofolate + 5'-Phosphoribosyl-N-formylglycinamide (R04325, EC 2.1.2.2). Catalysed by phosphoribosylglycinamide formyltransferase 1: SIO70_04070.
- 10-Formyltetrahydrofolate <=> Tetrahydrofolate. 10-Formyltetrahydrofolate + 1-(5'-Phosphoribosyl)-5-amino-4-imidazolecarboxamide <=> Tetrahydrofolate + 1-(5'-Phosphoribosyl)-5-formamido-4-imidazolecarboxamide (R04560, EC 2.1.2.3). Catalysed by phosphoribosylaminoimidazolecarboxamide formyltransferase / IMP cyclohydrolase: purH (SIO70_05890).
- Folate => Tetrahydrofolate. Tetrahydrofolate + 2 NAD+ <=> Folate + 2 NADH + 2 H+ (R00937, EC 1.5.1.3). Catalysed by dihydrofolate reductase: SIO70_12295.
- Folate => Tetrahydrofolate. Tetrahydrofolate + 2 NADP+ <=> Folate + 2 NADPH + 2 H+ (R00940, EC 1.5.1.3). Catalysed by dihydrofolate reductase: SIO70_12295.
- Folate <=> Dihydrofolate. Dihydrofolate + NAD+ <=> Folate + NADH + H+ (R02235, EC 1.5.1.3). Catalysed by dihydrofolate reductase: SIO70_12295.
- Folate <=> Dihydrofolate. Dihydrofolate + NADP+ <=> Folate + NADPH + H+ (R02236, EC 1.5.1.3). Catalysed by dihydrofolate reductase: SIO70_12295.

Other genes on the map
- gcvP (SIO70_11120): aminomethyl-transferring glycine dehydrogenase [K00281; EC 1.4.4.2]
- lpdA (SIO70_27635): dihydrolipoyl dehydrogenase [K00382; EC 1.8.1.4]
- gcvH (SIO70_03640): glycine cleavage system protein GcvH [K02437]

The pathway described above: One carbon pool by folate - Chitinophaga sancti
KEGG pathway csac00670
Class: Metabolism > Metabolism of cofactors and vitamins

Modules complete in this genome
- Tetrahydrofolate biosynthesis, GTP => THF (M00126)
- Methionine degradation (M00035)
- Glycine cleavage system (M00621)
